Path2Models BMID000000142508: Glycerophospholipid metabolism
Organism: Candida orthopsilosis (strain 90-125)
41 reactions and 34 genes.
The model assigns no subsystems; reactions are grouped by the KEGG pathway of their KEGG reaction, so a group may be only a fragment of its pathway. Arrows are two-way because the pipeline did not curate directions.

1. CDP-diacylglycerol:L-serine 3-phosphatidyltransferase, EC 2.7.8.8
   H(+) + CMP + 3-sn-phosphatidyl-L-serine <=> a CDP-diacylglycerol + L-serine  (intracellular)
   Genes: CHO1

2. CDP-diacylglycerol:myo-inositol 3-phosphatidyltransferase, EC 2.7.8.11
   H(+) + CMP + a 1-phosphatidyl-1D-myo-inositol <=> myo-inositol + a CDP-diacylglycerol  (intracellular)
   Genes: CORT_0B00360

3. CTP:phosphatidate cytidyltransferase, EC 2.7.7.41
   H(+) + diphosphate(3-) + a CDP-diacylglycerol <=> H(+) + a 1,2-diacylglycerol-3-phosphate + CTP(3-)  (intracellular)
   Genes: CDS1

4. 1,2-diacyl-sn-glycerol 3-phosphate phosphohydrolase, EC 3.1.3.4, 3.1.3.81
   1,2-diacyl-sn-glycerol + phosphate <=> a 1,2-diacylglycerol-3-phosphate + H2O  (intracellular)
   Genes: SMP2 or CORT_0A12290

5. acyl-CoA:1-acyl-sn-glycerol-3-phosphate 2-O-acyltransferase, EC 2.3.1.51
   a 1,2-diacylglycerol-3-phosphate + CoA <=> 1-acyl-sn-glycerol 3-phosphate + acyl-CoA  (intracellular)
   Genes: SLC1 or LPT1 or CORT_0D06530

6. acyl-CoA:sn-glycerol-3-phosphate 1-O-acyltransferase, EC 2.3.1.15
   CoA + 1-acyl-sn-glycerol 3-phosphate <=> acyl-CoA + sn-glycerol 3-phosphate(2-)  (intracellular)
   Genes: CORT_0A09980 or SCT1

7. Acyl-CoA:glycerone-phosphate O-acyltransferase, EC 2.3.1.42
   CoA + 1-acylglycerone 3-phosphate <=> acyl-CoA + glycerone phosphate  (intracellular)
   Genes: CORT_0A09980 or SCT1

8. Acyl-CoA:1-acyl-sn-glycero-3-phosphocholine O-acyltransferase, EC 2.3.1.23, 2.3.1.51
   a 1,2-diacyl-sn-glycero-3-phosphocholine + CoA <=> acyl-CoA + 1-acylglycerophosphocholine  (intracellular)
   Genes: LPT1

9. Phosphatidylcholine 2-acylhydrolase, EC 3.1.1.4
   H(+) + fatty acid anion + 1-acylglycerophosphocholine <=> H(+) + a 1,2-diacyl-sn-glycero-3-phosphocholine + H2O  (intracellular)
   Genes: CORT_0D06530

10. Phosphatidylcholine phosphatidohydrolase, EC 3.1.4.4
   H(+) + a 1,2-diacylglycerol-3-phosphate + choline <=> a 1,2-diacyl-sn-glycero-3-phosphocholine + H2O  (intracellular)
   Genes: PLD1

11. S-Adenosyl-L-methionine:phosphatidyl-N-dimethylethanolamine N-methyltransferase, EC 2.1.1.16, 2.1.1.71
   H(+) + a 1,2-diacyl-sn-glycero-3-phosphocholine + S-adenosyl-L-homocysteine <=> S-adenosyl-L-methionine + phosphatidyl-N,N-dimethylethanolamine  (intracellular)
   Genes: OPI3

12. S-Adenosyl-L-methionine:phosphatidyl-N-methylethanolamine N-methyltransferase, EC 2.1.1.16, 2.1.1.71
   H(+) + S-adenosyl-L-homocysteine + phosphatidyl-N,N-dimethylethanolamine <=> S-adenosyl-L-methionine + phosphatidyl-N-methylethanolamine  (intracellular)
   Genes: OPI3

13. S-Adenosyl-L-methionine:phosphatidylethanolamine N-methyltransferase, EC 2.1.1.17
   H(+) + S-adenosyl-L-homocysteine + phosphatidyl-N-methylethanolamine <=> S-adenosyl-L-methionine + sn-glycero-3-phosphoethanolamine zwitterion  (intracellular)
   Genes: CHO2

14. S-adenosyl-L-methionine:1,2-diacyl-sn-glycerol 3-amino-3-carboxypropyltransferase
   H(+) + a diacylglycerolhomoserine + 5'-S-methyl-5'-thioadenosine <=> S-adenosyl-L-methionine + 1,2-diacyl-sn-glycerol  (intracellular)
   Genes: BTA1

15. CTP:1,2-diacyl-sn-glycerol 3-phosphotransferase, EC 2.7.1.174
   H(+) + a 1,2-diacylglycerol-3-phosphate + CDP <=> 1,2-diacyl-sn-glycerol + CTP(3-)  (intracellular)
   Genes: CORT_0A12290 or SMP2

16. ATP:1,2-diacylglycerol 3-phosphotransferase, EC 2.7.1.107
   H(+) + a 1,2-diacylglycerol-3-phosphate + ADP <=> ATP + 1,2-diacyl-sn-glycerol  (intracellular)
   Genes: CORT_0A12290 or SMP2

17. CTP:ethanolamine-phosphate cytidylyltransferase, EC 2.7.7.14
   H(+) + diphosphate(3-) + CDP-ethanolamine(1-) <=> H(+) + phosphoethanolamine + CTP(3-)  (intracellular)
   Genes: MUQ1

18. ATP:ethanolamine O-phosphotransferase, EC 2.7.1.82
   H(+) + phosphoethanolamine + ADP <=> ethanolamine + ATP  (intracellular)
   Genes: CORT_0H00550

19. Phosphatidylethanolamine phosphatidohydrolase, EC 3.1.4.4
   H2O + sn-glycero-3-phosphoethanolamine zwitterion <=> a 1,2-diacylglycerol-3-phosphate + ethanolamine  (intracellular)
   Genes: PLD1

20. sn-Glycero-3-phosphoethanolamine glycerophosphohydrolase, EC 3.1.4.2, 3.1.4.46
   H2O + sn-glycero-3-phosphoethanolamine zwitterion <=> H(+) + ethanolamine + sn-glycerol 3-phosphate(2-)  (intracellular)
   Genes: CORT_0F02490

21. L-1-phosphatidylethanolamine:L-serine phosphatidyltransferase, EC 2.7.8.29
   ethanolamine + 3-sn-phosphatidyl-L-serine <=> sn-glycero-3-phosphoethanolamine zwitterion + L-serine  (intracellular)
   Genes: PSD1 or PSD2

22. Phosphatidylethanolamine 2-acylhydrolase, EC 3.1.1.4
   H2O + sn-glycero-3-phosphoethanolamine zwitterion <=> H(+) + fatty acid anion + 1-acyl-sn-glycero-3-phosphoethanolamine  (intracellular)
   Genes: CORT_0D06530

23. 1-Acyl-sn-glycero-3-phosphoethanolamine aldehydohydrolase, EC 3.1.1.5
   H2O + 1-acyl-sn-glycero-3-phosphoethanolamine <=> H(+) + sn-glycero-3-phosphoethanolamine zwitterion + fatty acid anion  (intracellular)
   Genes: PLB5 or CORT_0C00230 or CORT_0F02740 or CORT_0G01300 or CORT_0G01310 or CORT_0G01830

24. L-2-Lysophosphatidylethanolamine aldehydohydrolase, EC 3.1.1.5
   H2O + 2-acyl-sn-glycero-3-phosphoethanolamine <=> sn-glycero-3-phosphoethanolamine zwitterion + fatty acid anion  (intracellular)
   Genes: CORT_0G01830

25. R02744, EC 3.1.1.5
   H2O + 2-acylglycerophosphocholine <=> H(+) + L-alpha-glycerophosphocholine + fatty acid anion  (intracellular)
   Genes: CORT_0G01830

26. 1-Acyl-sn-glycero-3-phosphocholine acylhydrolase, EC 3.1.1.4, 3.1.1.5
   H2O + 1-acylglycerophosphocholine <=> L-alpha-glycerophosphocholine + fatty acid anion  (intracellular)
   Genes: PLB5 or CORT_0C00230 or CORT_0F02740 or CORT_0G01300 or CORT_0G01310 or CORT_0G01830

27. cardiolipin acylhydrolase, EC 3.1.1.-
   H2O + a cardiolipin <=> H(+) + a monolysocardiolipin + fatty acid anion  (intracellular)
   Genes: CORT_0F04580 or CORT_0G02480

28. R09037, EC 2.3.1.-
   CoA + a cardiolipin <=> a monolysocardiolipin + acyl-CoA  (intracellular)
   Genes: TAZ1

29. Acyl-CoA:1-acyl-sn-glycero-3-phosphoethanolamine O-acyltransferase, EC 2.3.1.23, 2.3.1.51
   CoA + sn-glycero-3-phosphoethanolamine zwitterion <=> acyl-CoA + 1-acyl-sn-glycero-3-phosphoethanolamine  (intracellular)
   Genes: LPT1

30. acyl-CoA:1-acyl-sn-glycero-3-phosphoinositol O-acyltransferase, EC 2.3.1.-, 2.3.1.51
   CoA + a 1-phosphatidyl-1D-myo-inositol <=> acyl-CoA + 1-acylglycerophosphoinositol  (intracellular)
   Genes: LPT1

31. acyl-CoA:1-acyl-sn-glycero-3-phosphoglycerol O-acyltransferase, EC 2.3.1.-, 2.3.1.51
   CoA + sn-glycerol 3-phosphate(2-) <=> acyl-CoA + 1-acyl-sn-glycero-3-phosphoglycerol  (intracellular)
   Genes: LPT1

32. acyl-CoA:1-acyl-sn-glycero-3-phosphoserine O-acyltransferase, EC 2.3.1.-, 2.3.1.51
   CoA + 3-sn-phosphatidyl-L-serine <=> 1-acyl-sn-glycero-3-phosphoserine + acyl-CoA  (intracellular)
   Genes: LPT1

33. sn-Glycero-3-phosphocholine glycerophosphohydrolase, EC 3.1.4.2, 3.1.4.46
   H2O + L-alpha-glycerophosphocholine <=> H(+) + sn-glycerol 3-phosphate(2-) + choline  (intracellular)
   Genes: CORT_0F02490

34. sn-Glycerol-3-phosphate:NAD+ 2-oxidoreductase, EC 1.1.1.261, 1.1.1.8, 1.1.1.94
   H(+) + NADH(2-) + glycerone phosphate <=> sn-glycerol 3-phosphate(2-) + NAD(+)  (intracellular)
   Genes: GPD1 or GPD2

35. sn-Glycerol-3-phosphate:(acceptor) 2-oxidoreductase, EC 1.1.5.3, 1.1.99.5
   H(+) + sn-glycerol 3-phosphate(2-) + FAD <=> H(+) + FADH2 + glycerone phosphate  (intracellular)
   Genes: GUT2

36. CDP-diacylglycerol:sn-glycerol-3-phosphate 3-phosphatidyltransferase, EC 2.7.8.5
   H(+) + CMP + 3-(3-sn-phosphatidyl)-sn-glycerol 1-phosphate <=> a CDP-diacylglycerol + sn-glycerol 3-phosphate(2-)  (intracellular)
   Genes: PEL1

37. CDP-diacylglycerol:phosphatidylglycerol 3-phosphatidyltransferase, EC 2.7.8.-, 2.7.8.5
   H(+) + CMP + a cardiolipin <=> a CDP-diacylglycerol + sn-glycerol 3-phosphate(2-)  (intracellular)
   Genes: CORT_0B10630

38. R07390, EC 2.7.8.-
   alditol + a cardiolipin <=> 2 sn-glycerol 3-phosphate(2-)  (intracellular)
   Genes: CORT_0B10630

39. Phsophatidyl-L-serine carboxy-lyase, EC 4.1.1.65
   H(+) + 3-sn-phosphatidyl-L-serine <=> CO(2) + sn-glycero-3-phosphoethanolamine zwitterion  (intracellular)
   Genes: PSD1 or PSD2

40. S-adenosylmethionine:diacylglycerylhomoserine N-methyltransferase (diacylglyceryl-N,N,N-trimethylhomoserine-forming)
   3 H(+) + a diacylglyceryl-N,N,N-trimethylhomoserine + 3 S-adenosyl-L-homocysteine <=> a diacylglycerolhomoserine + 3 S-adenosyl-L-methionine  (intracellular)
   Genes: BTA1

41. R02756, EC 1.1.1.101
   H(+) + 1-acylglycerone 3-phosphate + NADPH <=> 1-acyl-sn-glycerol 3-phosphate + NADP(+)  (intracellular)
   Genes: AYR1